Organism: Megalodesulfovibrio gigas DSM 1382 = ATCC 19364. Proteins placed by automatic annotation (unreviewed entries).

Member. Genes: hypF (DGI_0896, T2GA49)
  C-terminal L-cysteinyl-[HypE protein] + carbamoyl phosphate + ATP + H2O = C-terminal S-carboxamide-L-cysteinyl-[HypE protein] + AMP + phosphate + diphosphate + H(+) [RHEA:55636]

Pathway: [NiFe] hydrogenase maturation (protein modification) in Megalodesulfovibrio gigas DSM 1382 = ATCC 19364.
